Heme O biosynthesis in Paracoccus alkanivorans

Class: Porphyrin-containing compound metabolism. Proteins placed by automatic annotation (unreviewed entries).

Sub-pathway: heme O from protoheme
Step 1 of 1: heme o synthase (EC 2.5.1.141). Genes: ctaB (C9E81_12820, A0A3M0MCN4)
  heme b + (2E,6E)-farnesyl diphosphate + H2O = Fe(II)-heme o + diphosphate [RHEA:28070]
